Organism: Brassica oleracea
Source: MapMan bin assignment (PLAZA 5.0)

Genes assigned to this bin (3):
- BolSC37t60797H
- BolSC35t60708H
- BolSC29t60510H

MapMan bin: Photosynthesis > photophosphorylation > chlororespiration > NADH dehydrogenase-like (NDH) complex > subcomplex A > component NdhH
Identifier: 1.1.8.1.2.1
Parent bin: Photosynthesis > photophosphorylation > chlororespiration > NADH dehydrogenase-like (NDH) complex > subcomplex A
